EMBL GEMs Bartonella bovis 91 4: Purine and Pyrimidine Biosynthesis
Organism: Bartonella bovis 91 4
24 reactions and 22 genes.
The model file names no subsystems; reactions are grouped by the subsystem or pathway that their identifiers have in BiGG, VMH, KEGG or MetaCyc, so a group may be only a fragment of its pathway.

1. Adenylosuccinate synthase (ADSS), EC 6.3.4.4
   L-Aspartate + GTP + IMP → N6-(1,2-Dicarboxyethyl)-AMP + GDP + 2 H+ + Phosphate  (cytosol)
   Genes: WP_010700827.1

2. Adenylsuccinate lyase (ADSL1r), EC 4.3.2.2
   N6-(1,2-Dicarboxyethyl)-AMP ⇌ AMP + Fumarate  (cytosol)
   Genes: WP_010701259.1

3. Adenylosuccinate lyase (ADSL2r), EC 4.3.2.2
   (S)-2-[5-Amino-1-(5-phospho-D-ribosyl)imidazole-4-carboxamido]succinate ⇌ 5-Amino-1-(5-Phospho-D-ribosyl)imidazole-4-carboxamide + Fumarate  (cytosol)
   Genes: WP_010701259.1

4. Phosphoribosylaminoimidazolecarboxamide formyltransferase (AICART), EC 2.1.2.3
   10-Formyltetrahydrofolate + 5-Amino-1-(5-Phospho-D-ribosyl)imidazole-4-carboxamide ⇌ 5-Formamido-1-(5-phospho-D-ribosyl)imidazole-4-carboxamide + 5,6,7,8-Tetrahydrofolate  (cytosol)
   Genes: WP_010701772.1

5. IMP cyclohydrolase (IMPC), EC 3.5.4.10
   H2O + IMP ⇌ 5-Formamido-1-(5-phospho-D-ribosyl)imidazole-4-carboxamide  (cytosol)
   Genes: WP_010701772.1

6. Phosphoribosylglycinamide formyltransferase (GARFT), EC 2.1.2.2
   10-Formyltetrahydrofolate + N1-(5-Phospho-D-ribosyl)glycinamide ⇌ N2-Formyl-N1-(5-phospho-D-ribosyl)glycinamide + H+ + 5,6,7,8-Tetrahydrofolate  (cytosol)
   Genes: WP_010701253.1

7. Phosphoribosylformylglycinamidine synthase (PRFGS), EC 6.3.5.3
   ATP + N2-Formyl-N1-(5-phospho-D-ribosyl)glycinamide + L-Glutamine + H2O → ADP + 2-(Formamido)-N1-(5-phospho-D-ribosyl)acetamidine + L-Glutamate + H+ + Phosphate  (cytosol)
   Genes: WP_010701263.1 or WP_010701264.1

8. Phosphoribosylaminoimidazole synthase (PRAIS), EC 6.3.3.1
   ATP + 2-(Formamido)-N1-(5-phospho-D-ribosyl)acetamidine → ADP + 5-amino-1-(5-phospho-D-ribosyl)imidazole + 2 H+ + Phosphate  (cytosol)
   Genes: WP_010701252.1

9. Phosphoribosylaminoimidazole carboxylase (AIRC2), EC 6.3.4.18
   5-amino-1-(5-phospho-D-ribosyl)imidazole + ATP + Bicarbonate → 5-phosphoribosyl-5-carboxyaminoimidazole + ADP + H+ + Phosphate  (cytosol)
   Genes: WP_010701658.1

10. Phosphoribosylaminoimidazole carboxylase (mutase rxn) (AIRC3), EC 5.4.99.18
   5-amino-1-(5-phospho-D-ribosyl)imidazole-4-carboxylate ⇌ 5-phosphoribosyl-5-carboxyaminoimidazole  (cytosol)
   Genes: WP_010701657.1

11. Aspartate carbamoyltransferase (ASPCT), EC 2.1.3.2
   L-Aspartate + Carbamoyl phosphate → N-Carbamoyl-L-aspartate + H+ + Phosphate  (cytosol)
   Genes: WP_010701171.1

12. Dihydroorotase (DHORTS), EC 3.5.2.3
   (S)-Dihydroorotate + H2O ⇌ N-Carbamoyl-L-aspartate + H+  (cytosol)
   Genes: WP_010701007.1 or WP_010701170.1

13. CTP synthase (glutamine) (CTPS2), EC 6.3.4.2
   ATP + L-Glutamine + H2O + UTP → ADP + CTP + L-Glutamate + 2 H+ + Phosphate  (cytosol)
   Genes: WP_010701054.1

14. Dihydoorotic acid dehydrogenase (quinone8) (DHORD2)
   (S)-Dihydroorotate + Ubiquinone-8 → Orotate + Ubiquinol-8  (cytosol)
   Genes: WP_010700835.1

15. Orotate phosphoribosyltransferase (ORPT), EC 2.4.2.10
   Orotidine 5'-phosphate + Diphosphate ⇌ Orotate + 5-Phospho-alpha-D-ribose 1-diphosphate  (cytosol)
   Genes: WP_010700995.1

16. Glutamine phosphoribosyldiphosphate amidotransferase (GLUPRT), EC 2.4.2.14
   L-Glutamine + H2O + 5-Phospho-alpha-D-ribose 1-diphosphate → L-Glutamate + Diphosphate + 5-Phospho-beta-D-ribosylamine  (cytosol)
   Genes: WP_035464488.1

17. Phosphoribosylglycinamide synthase (PRAGSr), EC 6.3.4.13
   ATP + Glycine + 5-Phospho-beta-D-ribosylamine ⇌ ADP + N1-(5-Phospho-D-ribosyl)glycinamide + H+ + Phosphate  (cytosol)
   Genes: WP_010700928.1 or WP_010701252.1

18. Dihydroorotic acid (menaquinone-8) (DHORD5)
   (S)-Dihydroorotate + Menaquinone 8 → Menaquinol 8 + Orotate  (cytosol)
   Genes: WP_010700835.1

19. Dihydoorotic acid dehydrogenase  irreversible (DHORDi), EC 1.3.99.11
   (S)-Dihydroorotate + O2 → Hydrogen peroxide + Orotate  (cytosol)
   Genes: WP_010700835.1

20. IMP dehydrogenase (IMPD), EC 1.1.1.205
   H2O + IMP + NAD+ → H+ + NADH + Xanthosine 5'-phosphate  (cytosol)
   Genes: WP_010700878.1

21. GMP synthase (GMPS), EC 6.3.5.2
   ATP + Ammonium + Xanthosine 5'-phosphate → AMP + GMP + 2 H+ + Diphosphate  (cytosol)
   Genes: WP_010700881.1 or WP_010701782.1

22. GMP synthase (GMPS2), EC 6.3.5.2
   ATP + L-Glutamine + H2O + Xanthosine 5'-phosphate → AMP + L-Glutamate + GMP + 2 H+ + Diphosphate  (cytosol)
   Genes: WP_010700881.1 or WP_010701782.1

23. Orotidine-5'-phosphate decarboxylase (OMPDC), EC 4.1.1.23
   H+ + Orotidine 5'-phosphate → CO2 + UMP  (cytosol)
   Genes: WP_010701486.1

24. Phosphoribosylaminoimidazolesuccinocarboxamide synthase (PRASCSi), EC 6.3.2.6
   5-amino-1-(5-phospho-D-ribosyl)imidazole-4-carboxylate + L-Aspartate + ATP → (S)-2-[5-Amino-1-(5-phospho-D-ribosyl)imidazole-4-carboxamido]succinate + ADP + H+ + Phosphate  (cytosol)
   Genes: WP_010701261.1